L484_027201 targets (part 2 of 2)
Morus notabilis, PlantRegMap

Method: promoter motif matches that lie in conserved elements or pass the FunTFBS conservation filter

Targets with a motif in a conserved element, continued:
L484_005808, L484_021866, L484_022918, L484_020557, L484_017378, L484_024889, L484_008943, L484_013647, MLO-like, L484_017137, L484_015685, L484_000788, L484_004168, L484_019595, L484_024103, L484_017248, L484_005241, L484_002504, L484_002143, L484_022469, L484_023337, L484_008845, L484_016107, L484_007332, L484_014888,
L484_018852, L484_023403, L484_002249, L484_025046, L484_027735, L484_003061, L484_027737, L484_008749, L484_026046, L484_021388, L484_007806, L484_004869, L484_006279, L484_013354, L484_013183, L484_019267, L484_024043, L484_017015, L484_022225, L484_022328, L484_009896, L484_007381, L484_006544, L484_008834, L484_021372,
L484_002084, L484_005893, L484_000999, L484_012847, L484_003636, L484_003896, L484_004062, L484_025697, L484_003862, L484_012149, L484_010690, L484_020083, L484_026829, L484_009423, L484_006469, L484_018024, L484_002798, L484_003587, L484_015171, L484_001481, L484_012638, L484_008055, L484_005805, L484_004136, L484_027156,
L484_026203, L484_020143, L484_026661, L484_003700, L484_012526, L484_003920, L484_015809, L484_024593, L484_015203, L484_016110, L484_001412, L484_010236, L484_009376, L484_008495, L484_012979, L484_015565, L484_007436, L484_018676, L484_017829, L484_010342, L484_018574, L484_018995, L484_024949, L484_005073, L484_019011,
L484_007097, L484_016444, L484_003080, L484_017178, L484_015706, L484_009771, L484_022354, L484_019855, L484_017210, L484_010275, L484_020110, L484_001770, L484_018253, L484_001317, L484_006928, L484_025148, L484_015295, L484_025220, L484_003617, L484_012848, L484_025074, L484_014289, L484_018087, L484_018489, L484_025394,
L484_019373, L484_009170, L484_013016, L484_026648, L484_027314, L484_017154, L484_013522, L484_006892, L484_025772, L484_023318, L484_005582, L484_005842, L484_007178, L484_014160, L484_025918, L484_001930, L484_004456, L484_001022, L484_012102, L484_003884, L484_009835, L484_015168, L484_001377, L484_018510, L484_006162,
L484_005260, L484_020653, L484_023290, L484_024637, L484_026892, L484_008864, L484_009663, L484_027763, L484_015313, L484_009955, L484_023679, L484_025196, L484_008097, L484_010089, L484_020995, L484_025277, L484_009577, L484_010347, L484_009352, L484_027450, L484_018607, L484_015956, L484_015247, L484_020728, L484_025076,
L484_026653, L484_004459, L484_012843, L484_013957, L484_017692, L484_001631, L484_003480, L484_017652, L484_027701, L484_006152, L484_013329, L484_016763, L484_022945, L484_016300, L484_003654, L484_023541, L484_019036, L484_004563, L484_021306, L484_003153, L484_023373, L484_011957, L484_019549, L484_014200, L484_008068,
L484_001457, L484_007876, L484_021528, L484_027453, L484_010456, L484_013872, L484_024373, L484_016282, L484_009439, L484_008874, L484_017358, L484_009467, L484_021596, L484_021378, L484_002800, L484_026208, L484_009480, L484_022467, L484_025233, L484_017259, L484_027523, L484_005140, L484_017046, L484_020044, L484_020954,
L484_028055, L484_020355, L484_013596, L484_011424, L484_010691, L484_003808, L484_000784, L484_005794, L484_012233, L484_007355, L484_015185, L484_000934, L484_015084, L484_027921, L484_005598, L484_026453, L484_007737, L484_004931, L484_022168, L484_022485, L484_025777, L484_009363, L484_015967, L484_016517, L484_016807,
L484_007520, L484_005137, L484_024909, L484_020367, L484_015064, L484_002015, L484_016498, L484_015067, L484_013461, L484_015325, L484_002333, L484_017477, L484_020512, L484_009770, L484_010328, L484_010091, L484_014048, L484_023030, L484_022980, L484_008237, L484_013452, L484_005583, L484_022568, L484_004127, L484_024428,
L484_010574, L484_025092, L484_022293, L484_021973, L484_021373, L484_001702, L484_006706, L484_015363, L484_008193, L484_015938, L484_001538, L484_009150, L484_026762, L484_024040, L484_011468, L484_027454, L484_016488, L484_007491, L484_011699, L484_010577, L484_019442, L484_011236, L484_012480, L484_002639, L484_018100,
L484_027159, L484_008805, L484_011100, L484_026708, L484_009514, L484_017768, L484_015266, L484_005010, L484_016726, L484_001883, L484_026500, L484_006077, L484_013519, L484_013404, L484_023474, L484_014375, L484_018888, L484_003652, L484_024422, L484_024384, L484_027305, L484_027349, L484_013841, L484_017158, L484_005645,
L484_020148, L484_027280, L484_017876, L484_012076, L484_010280, L484_005931, L484_014401, L484_023467, L484_005719, L484_025714, L484_017439, L484_025232, L484_020837, L484_015622, L484_019911, L484_025063, L484_026301, L484_009583, L484_010253, L484_005541, L484_007829, L484_012017, L484_012978, L484_023363, L484_004586,
L484_002470, L484_019514, L484_002582, L484_026353, L484_010496, L484_020533, L484_025877, L484_022796, L484_020302, L484_023898, L484_020079, L484_015664, L484_012424, L484_015334, L484_001519, L484_007964, L484_015388, L484_021777, L484_020178, L484_007195, L484_007500, L484_004799, L484_006425, L484_025200, L484_002194,
L484_013821, L484_020161, L484_010077, L484_002901, L484_004675, L484_013825, L484_018832, L484_009634, L484_020573, L484_026574, L484_015455, L484_022570, L484_011469, L484_015222, L484_010274, L484_001110, L484_001474, L484_013158, L484_024907, L484_019948, L484_023614, L484_010333, L484_016921, L484_015668, L484_005507,
L484_011334, L484_027161, L484_027574, L484_027286, L484_022055, L484_015885, L484_001652, L484_018180, L484_026463, L484_011183, L484_018868, L484_013648, L484_021310, L484_002535, L484_002718, L484_011302, L484_008394, L484_012548, L484_014815, L484_020063, L484_007350, L484_005974, L484_018779, L484_024995, L484_002567,
L484_013365, L484_001229, L484_004311, L484_016888, L484_025174, L484_013473, L484_010527, L484_024520, L484_016655, L484_017769, L484_011062, L484_021585, L484_001972, L484_014308, L484_019031, L484_001773, L484_002998, L484_025673, L484_010901, L484_024959, L484_012846, L484_006812, L484_000978, L484_008532, L484_022325,
L484_023378, L484_006153, L484_023903, L484_023455, L484_020220, L484_012581, L484_007111, L484_021078, L484_017695, L484_025014, L484_008627, L484_004233, L484_020560, L484_019432, L484_016575, L484_023725, L484_019232, L484_022514, L484_007965, L484_026550, L484_026380, L484_011971, L484_023537, L484_011372, L484_015156,
L484_001859, L484_021685, L484_024974, L484_027537, L484_003143, L484_013553, L484_002181, L484_002782, L484_007030, L484_024061, L484_011854, L484_013217, L484_007175, L484_016410, L484_020535, L484_025300, L484_005634, L484_010665, L484_015043, L484_007653, L484_015115, L484_027251, L484_025773, L484_024237, L484_006420,
L484_002583, L484_001079, L484_022049, L484_004101, L484_012170, L484_007809, L484_001970, L484_013172, L484_016782, L484_019452, L484_027629, L484_018275, L484_001596, L484_012463, L484_007270, L484_013548, L484_013130, L484_026547, L484_014391, L484_001978, L484_015318, L484_024371, L484_017495, L484_015562, L484_018670,
L484_014953, L484_006726, L484_004319, L484_000847, L484_008522, L484_001800, L484_027847, L484_021462, L484_021300, L484_024333, L484_024041, L484_019749, L484_015841, L484_004454, L484_015871, L484_008759, L484_011816, L484_026387, L484_004754, L484_013359, L484_010894, L484_009418, L484_021311, L484_008411, L484_027845,
L484_002752, L484_023696, L484_025172, L484_017979, L484_007435, L484_010489, L484_007471, L484_025895, L484_027689, L484_016903, L484_016910, L484_000927, L484_023634, L484_013742, L484_026625, L484_027833, L484_005537, L484_018571, L484_023391, L484_024687, L484_001873, L484_005386, L484_016045, L484_026277, L484_020075,
L484_008747, L484_004893, L484_026809, L484_001322, L484_011595, L484_027702, L484_012050, L484_024669, L484_015357, L484_009794, L484_018477, L484_022019, L484_001561, L484_027476, L484_015199, L484_012569, L484_009256, L484_017499, L484_026782, L484_020437, L484_013695, L484_008107, L484_013518, L484_019813, L484_007405,
L484_025113, L484_018520, L484_014118, L484_013850, L484_025286, L484_019114, L484_002754, L484_019053, L484_015736, L484_027765, L484_026846, L484_021736, L484_008204, L484_015319, L484_008390, L484_010707, L484_015289, L484_027410, L484_015420, L484_026748, L484_002416, L484_017799, L484_010569, L484_015708, L484_013507,
L484_015681, L484_003922, L484_005029, L484_015578, L484_008451, L484_009734, L484_014055, L484_027617, L484_007767, L484_021125, L484_012363, L484_008135, L484_005887, L484_011213, L484_020372, L484_020885, L484_005504, L484_003793, L484_014586, L484_005316, L484_003113, L484_002161, L484_025120, L484_019699, L484_015816,
L484_012634, L484_008963, L484_015413, L484_002315, L484_014205, L484_008033, L484_012124, L484_025784, L484_017455, L484_017370, L484_012565, L484_022494, L484_013590, L484_022703, L484_024456, L484_011885, L484_013649, L484_003424, L484_015316, L484_009493, L484_007002, L484_009519, L484_015941, L484_018096, L484_010191,
L484_022564, L484_019865, L484_010000, L484_012775, L484_013469, L484_015202, L484_023225, L484_021370, L484_018668, L484_015046, L484_026941, L484_026932, L484_026196, L484_027754, L484_027686, L484_008133, L484_001250, L484_014637, L484_018257, L484_012487, L484_005535, L484_012306, L484_024073, L484_019494, L484_010975,
L484_016021, L484_026794, L484_007155, L484_008140, L484_026730, L484_024751, L484_017394, L484_010370, L484_025195, L484_008671, L484_005508, L484_020882, L484_020813, L484_011379, L484_021854, L484_027570, L484_007921, L484_022299, L484_007158, L484_014494, L484_009834, L484_017390, L484_008795, L484_019696, L484_016712,
L484_026303, L484_026169, L484_012120, L484_020216, L484_006836, L484_025854, L484_025208, L484_019884, L484_019647, L484_011182, L484_017590, L484_020511, L484_012025, L484_017662, L484_006014, L484_006479, L484_013542, L484_004941, L484_027281, L484_010783, L484_019107, L484_015818, L484_025302, L484_001475, L484_011515,
L484_001416, L484_021974, L484_025498, L484_015540, L484_020860, L484_019258, L484_019613, L484_025105, L484_024268, L484_025404, L484_005074, L484_026327, L484_009539, L484_024245, L484_013076, L484_018970, L484_004007, L484_017356, L484_019931, L484_020661, L484_001207, L484_020652, L484_007643, L484_015073, L484_001329,
L484_024482, L484_025356, L484_019607, L484_003990, L484_019338, L484_003254, L484_005694, L484_024517, L484_014563, L484_015048, L484_027877, L484_018094, L484_003215, L484_009517, L484_017337, L484_018032, L484_017840, L484_015154, L484_023873, L484_025672, L484_005939, L484_003960, L484_012251, L484_027687, L484_022180,
L484_022455, L484_022777, L484_005909, L484_023721, L484_026285, L484_009403, L484_010520, L484_020072, L484_027187, L484_019860, L484_008234, L484_017532, L484_026239, L484_010372, L484_015769, L484_022535, L484_005269, L484_004750, L484_001659, L484_007739, L484_022111, L484_024684, L484_024576, L484_025087, L484_009406,
L484_017616, L484_008880, L484_005666, L484_011766, L484_007562, L484_002659, L484_018331, L484_017746, L484_026193, L484_017960, L484_022991, L484_015576, L484_019089, L484_024700, L484_001485, L484_008197, L484_023255, L484_022838, L484_010899, L484_017442, L484_026042, L484_014459, L484_026875, L484_017387, L484_005111,
L484_017336, L484_017354, L484_022911, L484_019185, L484_022033, L484_026914, L484_010246, L484_013024, L484_020268, L484_014081, L484_015135, L484_023558, L484_010969, L484_005379, L484_014073, L484_017878, L484_012998, L484_004826, L484_021001, L484_024005, L484_001721, L484_006499, L484_023311, L484_025288, L484_016918,
L484_003067, L484_002033, L484_019186, L484_011833, L484_023572, L484_003295, L484_007738, L484_004599, L484_024243, L484_009446, L484_010570, L484_003729, L484_019511, L484_021115, L484_021630, L484_004182, L484_027371, L484_011879, L484_006821, L484_007898, L484_009518, L484_010580, L484_018441, L484_000949, L484_015485,
L484_027219, L484_019588, L484_026632, L484_010111, L484_006036, L484_008624, L484_022615, L484_008279, L484_019155, L484_006092, L484_012837, L484_013380, L484_007747, L484_014033, L484_005081, L484_019863, L484_016028, L484_027277, L484_014436, L484_017784, L484_025243, L484_027481, L484_013586, L484_026359, L484_022360,
L484_007074, L484_011877, L484_005116, L484_022043, Serine, L484_020804, L484_001334, L484_022478, L484_024223, L484_010268, L484_018463, L484_015155, L484_004003, L484_015984, L484_017348, L484_003649, L484_027327, L484_021832, L484_023472, L484_020085, L484_021693, L484_023715, L484_014772, L484_003141, L484_020958,
L484_018928, L484_013262, L484_022607, L484_015414, L484_009916, L484_006129, L484_016508, L484_011765, L484_011494, L484_012692, L484_021721, L484_001041, L484_023452, L484_026110, L484_017875, L484_006829, L484_016152, L484_011441, L484_005420, L484_016920, L484_019274, L484_009946, L484_015771, L484_011007, L484_018573,
L484_016753, L484_003586, L484_018082, L484_020928, L484_013151, L484_009394, L484_003477, L484_006410, L484_009361, L484_002817, L484_005575, L484_015366, L484_006729, L484_008670, L484_007652, L484_025556, L484_001680, L484_012137, L484_019555, L484_020726, L484_025949, L484_011845, L484_025736, L484_018688, L484_025280,
L484_011169, L484_006091, L484_015208, L484_024794, L484_020442, L484_016992, L484_020946, L484_026649, L484_026149, L484_009598, L484_026658, L484_017812, L484_004461, L484_013431, L484_019887, L484_022912, L484_009113, L484_005978, L484_026007, L484_000762, L484_014370, L484_004502, L484_010343, L484_005811, L484_025916,
L484_014216, L484_002281, L484_012044, L484_015126, L484_010774, L484_026185, L484_001958, L484_013337, L484_017735, L484_000848, L484_018601, L484_002428, L484_013843, L484_005688, L484_007979, L484_021896, L484_004531, L484_026744, L484_006541, L484_015920, L484_009850, L484_022738, L484_014587, L484_011851, L484_014282,
L484_010025, L484_011237, L484_019554, L484_009424, L484_024969, L484_005153, L484_018316, L484_011673, L484_025217, L484_019205, L484_002092, L484_019464, L484_022580, L484_005124, L484_027567, L484_005841, L484_001914, L484_017246, L484_022558, L484_005531, L484_016656, L484_010024, L484_007864, L484_023998, L484_004812,
L484_004049, L484_027359, L484_009281, L484_001440, L484_005883, L484_027394, L484_021365, L484_026475, L484_020002, L484_015196, L484_022576, L484_014344, L484_022906, L484_018287, L484_027229, L484_011542, L484_022345, L484_003722, L484_008384, L484_014153, L484_008354, L484_006037, L484_010775, L484_025702, L484_015446,
L484_000759, L484_019623, L484_025080, L484_022425, L484_009580, L484_011613, L484_017659, L484_014981, L484_014354, L484_011785, L484_025179, L484_005518, L484_006375, L484_010181, L484_027549, L484_020968, L484_021672, L484_021597, L484_025951, L484_027884, L484_027931, L484_009611, L484_010434, L484_006866, L484_009478,
L484_013487, L484_026224, L484_004937, L484_005637, L484_026027, L484_018462, L484_017710, L484_017723, L484_015150, L484_003921, L484_016745, L484_024132, L484_009375, L484_003291, L484_012152, L484_022492, L484_024559, L484_006258, L484_022943, L484_003458, L484_019577, L484_027077, L484_002589, L484_014950, L484_019358,
L484_012348, L484_025119, L484_010883, L484_003245, L484_015020, L484_015259, L484_006372, L484_023629, L484_013164, L484_021726, L484_009622, L484_011114, L484_009780, L484_022120, L484_023580, L484_003681, L484_011550, L484_025603, L484_003714, L484_015037, L484_025548, L484_021958, L484_009328, L484_008858, L484_008282,
L484_006606, L484_003886, L484_007977, L484_007426, L484_016952, L484_018370, L484_009119, L484_026215, L484_005355, L484_023846, L484_019117, L484_014078, L484_011167, L484_009675, L484_002077, L484_025829, L484_011299, L484_017223, L484_007889, L484_016787, L484_022246, L484_025292, L484_013516, L484_024066, L484_008526,
L484_000916, HIPL1, L484_016049, L484_007774, L484_007939, L484_008410, L484_013597, L484_017187, L484_007753, L484_003324, L484_008002, L484_019505, L484_016506, L484_005027, L484_021484, L484_009670, L484_015377, L484_014766, L484_008638, L484_023424, L484_018413, L484_005858, L484_027412, L484_001969, L484_001172,
L484_021415, L484_025867, L484_009573, L484_015349, L484_022132, L484_008470, L484_021782, L484_021343, L484_014592, L484_017365, L484_018033, L484_001939, L484_027842, L484_022869, L484_027150, L484_005933, L484_004086, L484_021914, L484_012096, L484_018135, L484_013036, L484_020595, L484_009689, L484_014180, L484_008180,
L484_023196, L484_023360, L484_011727, L484_021540, L484_002190, L484_002453, L484_027809, L484_023390, L484_024659, L484_023585, L484_021391, L484_022680, L484_016798, L484_021640, L484_021082, L484_001732, L484_008772, L484_015166, L484_004688, L484_001189, L484_016424, L484_024039, L484_025116, L484_005442, L484_027246,
L484_014014, L484_021595, L484_003280, L484_014416, L484_004743, L484_007736, L484_008986, L484_011127, L484_002719, L484_022136, L484_015083, L484_019775, L484_022679, L484_003258, L484_025454, L484_023425, L484_002689, L484_010630, L484_000696, L484_027270, L484_019283, L484_003181, L484_026330, L484_008668, L484_027824,
L484_004643, L484_020702, L484_010314, L484_005172, L484_020081, L484_008550, L484_003759, L484_003071, L484_003547, L484_016716, L484_006947, L484_004661, L484_003452, L484_003965, L484_024074, L484_005930, L484_019635, L484_004393, L484_019994, L484_019907, L484_013258, L484_004784, L484_013266, L484_022891, L484_015994,
L484_010040, L484_020303, L484_024194, L484_025311, L484_009651, L484_000672, L484_012189, L484_023799, L484_011402, L484_003438, L484_005023, L484_022582, L484_027452, L484_012962, L484_023768, L484_008145, L484_012108, L484_017459, L484_007317, L484_017580, L484_018665, L484_017238, L484_013495, L484_009535, L484_025226,
L484_004697, L484_026701, L484_011440, L484_010896, L484_027630, L484_022898, L484_013281, L484_012194, L484_005624, L484_008590, L484_020537, L484_008564, L484_025466, L484_001886, L484_001243, L484_026228, L484_017027, L484_012169, L484_014489, L484_007294, L484_006924, L484_006180, L484_014374, L484_005663, L484_027431,
L484_013233, L484_011758, L484_018360, L484_014144, L484_016140, L484_016537, L484_009746, L484_009039, L484_007123, L484_024118, L484_019291, L484_015646, L484_009296, L484_002762, L484_006704, L484_022344, L484_022439, L484_015611, L484_001530, L484_012457, L484_001176, L484_022216, L484_008477, L484_007675, L484_010972,
L484_018608, L484_003331, L484_027828, L484_019265, L484_024010, L484_000940, L484_017250, L484_026542, L484_002330, L484_000746, L484_020183, L484_025133, L484_021922, L484_012520, L484_014163, L484_015515, L484_023301, L484_009152, L484_026451, L484_017315, L484_010389, L484_012261, L484_016263, L484_005941, L484_010018,
L484_026919, L484_023636, L484_008016, L484_023956, L484_015458, L484_004482, L484_011841, L484_004668, L484_012062, L484_000790, L484_023811, L484_005235, L484_010393, L484_009892, L484_013893, L484_000961, L484_027835, L484_011349, L484_011970, L484_019888, L484_026040, L484_024139, L484_013307, L484_016872, L484_006781,
L484_009632, L484_002609, L484_002309, L484_022546, L484_023264, L484_008262, L484_006256, L484_017708, L484_012711, L484_004980, L484_014104, L484_013793, L484_011678, L484_024430, L484_005297, L484_021129, L484_005123, L484_015758, L484_004042, L484_012358, L484_018042, L484_023142, L484_020319, L484_022009, L484_005383,
L484_004704, L484_007599, L484_002234, L484_014566, L484_012908, L484_004310, L484_026703, L484_002377, L484_007208, L484_007325, L484_004518, L484_002606, L484_011274, L484_006553, L484_007007, L484_009678, L484_001992, L484_006324, L484_018488, L484_007795, L484_021776, L484_021467, L484_009713, L484_007018, L484_005340,
L484_020832, L484_016491, L484_016680, L484_020204, L484_015840, L484_021215, L484_001430, L484_001220, L484_014568, L484_009682, L484_025089, L484_022115, L484_026391, L484_023489, L484_003166, L484_020151, L484_012166, L484_013401, L484_000858, L484_025355, L484_011333, L484_012909, L484_027781, L484_004123, L484_004318,
L484_027294, L484_006993, L484_012112, L484_011321, L484_012446
